# Aminobenzoate degradation - Musicola paradisiaca
KEGG pathway dda00627
Organism: Musicola paradisiaca (Prokaryotes > Bacteria > Enterobacteria > Musicola)
Genes are placed on KEGG's reference pathway by orthology. The organism may not use every step.
Class: Metabolism > Xenobiotics biodegradation and metabolism

## Reactions
  Benzoyl phosphate => Benzoate. Benzoyl phosphate + H2O <=> Benzoate + Orthophosphate (R01421, EC 3.6.1.7). Catalysed by acylphosphatase: Dd703_2688.
  Phenol => 4-Hydroxybenzoate. 4-Hydroxybenzoate <=> Phenol + CO2 (R01238, EC 4.1.1.61). Catalysed by flavin prenyltransferase: Dd703_2569.
  Benzonitrile => Benzoate. Benzonitrile + 2 H2O <=> Benzoate + Ammonia (R05591, EC 3.5.5.1). Catalysed by nitrilase: Dd703_3697.
  Benzamide => Benzoate. Benzamide + H2O <=> Benzoate + Ammonia (R05590, EC 3.5.1.4). Catalysed by amidase: Dd703_1839.

## Other genes on the map
  Dd703_1374: 3-oxoacid CoA-transferase,
  Dd703_1387: coenzyme
